Fatty acid biosynthesis in Leishmania major strain Friedlin
Subsystem of Path2Models BMID000000141763, a genome-scale metabolic model of Leishmania major strain Friedlin. It holds 28 reactions and 7 genes.
The model assigns no subsystems; reactions are grouped by the KEGG pathway of their KEGG reaction, so a group may be only a fragment of its pathway. Arrows are two-way because the pipeline did not curate directions.

1. Hexadecanoyl-[acyl-carrier protein]:malonyl-CoA C-acyltransferase(decarboxylating, oxoacyl- and enoyl-reducing) (MNXR1835_i), EC 1.3.1.9, 2.3.1.86
   H(+) + NADH(2-) + trans-Hexadec-2-enoyl-[acp] <-> NAD(+) + palmitoyl-[acyl-carrier protein]  (intracellular)
   Genes: LMJF_34_0610

2. R07762 (MNXR36453_i), EC 2.3.1.179, 2.3.1.199, 2.3.1.41
   CO(2) + 3-Oxostearoyl-[acp] + holo-[acyl-carrier protein] <-> carboxyacetyl-[acyl-carrier protein] + palmitoyl-[acyl-carrier protein]  (intracellular)
   Genes: LMJF_33_2720

3. Hexadecanoyl-[acyl-carrier protein:malonyl-CoA C-acyltransferase(decarboxylating, oxoacyl- and enoyl-reducing and thioester-hydrolysing) (MNXR1836_i), EC 1.3.1.10, 2.3.1.85
   H(+) + trans-Hexadec-2-enoyl-[acp] + NADPH <-> NADP(+) + palmitoyl-[acyl-carrier protein]  (intracellular)
   Genes: LMJF_34_0610

4. Tetradecanoyl-[acyl-carrier protein]:malonyl-CoA C-acyltransferase(decarboxylating, oxoacyl- and enoyl-reducing and thioester-hydrolysing) (MNXR1832_i), EC 1.3.1.10, 2.3.1.85
   H(+) + trans-Tetradec-2-enoyl-[acp] + NADPH <-> NADP(+) + myristoyl-[acyl-carrier protein]  (intracellular)
   Genes: LMJF_34_0610

5. Tetradecanoyl-[acyl-carrier protein]:malonyl-CoA C-acyltransferase(decarboxylating, oxoacyl- and enoyl-reducing) (MNXR1831_i), EC 1.3.1.9, 2.3.1.86
   H(+) + NADH(2-) + trans-Tetradec-2-enoyl-[acp] <-> myristoyl-[acyl-carrier protein] + NAD(+)  (intracellular)
   Genes: LMJF_34_0610

6. Tetradecanoyl-[acyl-carrier protein]:malonyl-[acyl-carrier-protein] C-acyltransferase (decarboxylating) (MNXR36129_i), EC 2.3.1.179, 2.3.1.180, 2.3.1.41, 2.3.1.85, 2.3.1.86
   CO(2) + 3-oxopalmitoyl-[acyl-carrier protein] + holo-[acyl-carrier protein] <-> carboxyacetyl-[acyl-carrier protein] + myristoyl-[acyl-carrier protein]  (intracellular)
   Genes: LMJF_33_2720

7. dodecanoyl-[acyl-carrier-protein]:malonyl-[acyl-carrier-protein] C-acyltransferase (decarboxylating) (MNXR54913_i), EC 2.3.1.179, 2.3.1.180, 2.3.1.41, 2.3.1.85, 2.3.1.86
   CO(2) + 3-Oxotetradecanoyl-[acp] + holo-[acyl-carrier protein] <-> carboxyacetyl-[acyl-carrier protein] + a dodecanoyl-[acp]  (intracellular)
   Genes: LMJF_33_2720

8. Dodecanoyl-[acyl-carrier protein]:malonyl-CoA C-acyltransferase(decarboxylating, oxoacyl- and enoyl-reducing) (MNXR55308_i), EC 1.3.1.9, 2.3.1.86
   H(+) + NADH(2-) + trans-Dodec-2-enoyl-[acp] <-> a dodecanoyl-[acp] + NAD(+)  (intracellular)
   Genes: LMJF_34_0610

9. Dodecanoyl-[acyl-carrier protein]: malonyl-CoA C-acyltransferase(decarboxylating, oxoacyl- and enoyl-reducing and thioester-hydrolysing) (MNXR55309_i), EC 1.3.1.10, 2.3.1.85
   H(+) + trans-Dodec-2-enoyl-[acp] + NADPH <-> NADP(+) + a dodecanoyl-[acp]  (intracellular)
   Genes: LMJF_34_0610

10. Decanoyl-[acyl-carrier protein]:malonyl-CoA C-acyltransferase(decarboxylating, oxoacyl- and enoyl-reducing and thioester-hydrolysing) (MNXR1826_i), EC 1.3.1.10, 2.3.1.85
   H(+) + trans-Dec-2-enoyl-[acp] + NADPH <-> decanoyl-[acyl-carrier protein] + NADP(+)  (intracellular)
   Genes: LMJF_34_0610

11. Decanoyl-[acyl-carrier protein]:malonyl-CoA C-acyltransferase(decarboxylating, oxoacyl- and enoyl-reducing) (MNXR1825_i), EC 1.3.1.9, 2.3.1.86
   H(+) + NADH(2-) + trans-Dec-2-enoyl-[acp] <-> decanoyl-[acyl-carrier protein] + NAD(+)  (intracellular)
   Genes: LMJF_34_0610

12. Decanoyl-[acyl-carrier protein]:malonyl-[acyl-carrier-protein] C-acyltransferase (decarboxylating) (MNXR36128_i), EC 2.3.1.179, 2.3.1.180, 2.3.1.41, 2.3.1.85, 2.3.1.86
   CO(2) + 3-Oxododecanoyl-[acp] + holo-[acyl-carrier protein] <-> decanoyl-[acyl-carrier protein] + carboxyacetyl-[acyl-carrier protein]  (intracellular)
   Genes: LMJF_33_2720

13. Octanoyl-[acyl-carrier protein]:malonyl-[acyl-carrier-protein] C-acyltransferase (decarboxylating) (MNXR36127_i), EC 2.3.1.179, 2.3.1.180, 2.3.1.41, 2.3.1.85, 2.3.1.86
   CO(2) + 3-Oxodecanoyl-[acp] + holo-[acyl-carrier protein] <-> carboxyacetyl-[acyl-carrier protein] + octanoyl-[acyl-carrier protein]  (intracellular)
   Genes: LMJF_33_2720

14. hexanoyl-[acyl-carrier protein]:malonyl-[acyl-carrier-protein] C-acyltransferase (decarboxylating) (MNXR36126_i), EC 2.3.1.179, 2.3.1.180, 2.3.1.41, 2.3.1.85, 2.3.1.86
   CO(2) + 3-Oxooctanoyl-[acp] + holo-[acyl-carrier protein] <-> carboxyacetyl-[acyl-carrier protein] + Hexanoyl-[acp]  (intracellular)
   Genes: LMJF_33_2720

15. Hexanoyl-[acyl-carrier protein]:malonyl-CoA C-acyltransferase(decarboxylating, oxoacyl- and enoyl-reducing) (MNXR1845_i), EC 1.3.1.9, 2.3.1.86
   H(+) + NADH(2-) + trans-Hex-2-enoyl-[acp] <-> Hexanoyl-[acp] + NAD(+)  (intracellular)
   Genes: LMJF_34_0610

16. Hexanoyl-[acyl-carrier protein]:oxoacyl- and enoyl-reducing and thioester-hydrolysing) (MNXR1846_i), EC 1.3.1.10, 2.3.1.85
   H(+) + trans-Hex-2-enoyl-[acp] + NADPH <-> Hexanoyl-[acp] + NADP(+)  (intracellular)
   Genes: LMJF_34_0610

17. Octanoyl-[acyl-carrier protein]:malonyl-CoA C-acyltransferase(decarboxylating, oxoacyl- and enoyl-reducing and thioester-hydrolysing) (MNXR1848_i), EC 1.3.1.10, 2.3.1.85
   H(+) + trans-Oct-2-enoyl-[acp] + NADPH <-> NADP(+) + octanoyl-[acyl-carrier protein]  (intracellular)
   Genes: LMJF_34_0610

18. Butyryl-[acyl-carrier protein]:malonyl-CoA C-acyltransferase(decarboxylating, oxoacyl- and enoyl-reducing and thioester-hydrolysing) (MNXR1844_i), EC 1.3.1.10
   H(+) + But-2-enoyl-[acyl-carrier protein] + NADPH <-> Butyryl-[acp] + NADP(+)  (intracellular)
   Genes: LMJF_34_0610

19. Butyryl-[acyl-carrier protein]:malonyl-CoA C-acyltransferase(decarboxylating, oxoacyl- and enoyl-reducing) (MNXR1843_i), EC 1.3.1.9, 2.3.1.86
   H(+) + NADH(2-) + But-2-enoyl-[acyl-carrier protein] <-> Butyryl-[acp] + NAD(+)  (intracellular)
   Genes: LMJF_34_0610

20. butyryl-[acyl-carrier protein]:malonyl-[acyl-carrier-protein] C-acyltransferase (decarboxylating) (MNXR36125_i), EC 2.3.1.179, 2.3.1.180, 2.3.1.41, 2.3.1.85, 2.3.1.86
   CO(2) + 3-Oxohexanoyl-[acp] + holo-[acyl-carrier protein] <-> carboxyacetyl-[acyl-carrier protein] + Butyryl-[acp]  (intracellular)
   Genes: LMJF_33_2720

21. Acyl-[acyl-carrier-protein]:malonyl-[acyl-carrier-protein] C-acyltransferase (decarboxylating) (MNXR36022_i), EC 2.3.1.179, 2.3.1.180, 2.3.1.41, 2.3.1.85, 2.3.1.86
   acetyl-[acyl-carrier protein] + carboxyacetyl-[acyl-carrier protein] <-> acetoacetyl-[acyl-carrier protein] + CO(2) + holo-[acyl-carrier protein]  (intracellular)
   Genes: LMJF_33_2720

22. acetyl-CoA:[acyl-carrier-protein] S-acetyltransferase (MNXR35617_i), EC 2.3.1.179, 2.3.1.180, 2.3.1.38, 2.3.1.41, 2.3.1.85, 2.3.1.86
   CoA + acetyl-[acyl-carrier protein] <-> acetyl-CoA(4-) + holo-[acyl-carrier protein]  (intracellular)

23. Acetyl-CoA:carbon-dioxide ligase (ADP-forming) (MNXR358_i), EC 6.4.1.2
   H(+) + malonyl-CoA(5-) + ADP + phosphate <-> acetyl-CoA(4-) + ATP + bicarbonate  (intracellular)
   Genes: LMJF_31_2970

24. Octanoyl-[acyl-carrier protein]:malonyl-CoA C-acyltransferase(decarboxylating, oxoacyl- and enoyl-reducing) (MNXR1847_i), EC 1.3.1.9, 2.3.1.86
   H(+) + NADH(2-) + trans-Oct-2-enoyl-[acp] <-> NAD(+) + octanoyl-[acyl-carrier protein]  (intracellular)
   Genes: LMJF_34_0610

25. R07765 (MNXR1839_i), EC 1.3.1.93
   H(+) + NADH(2-) + (2E)-Octadecenoyl-[acp] <-> Octadecanoyl-[acyl-carrier protein] + NAD(+)  (intracellular)
   Genes: LMJF_34_0610

26. Acyl-[acyl-carrier-protein],hydrogen-donor:oxygen oxidoreductase (MNXR59480_i), EC 1.14.19.2
   Oleoyl-[acyl-carrier protein] + 2 H2O + an oxidized electron acceptor <-> Octadecanoyl-[acyl-carrier protein] + AH2 + dioxygen  (intracellular)
   Genes: LMJF_14_0510 or LMJF_24_2250

27. Palmitate:CoA ligase (AMP-forming) (MNXR2003_i), EC 6.2.1.12, 6.2.1.3
   diphosphate(3-) + AMP + palmitoyl-CoA <-> palmitate + CoA + ATP  (intracellular)
   Genes: LMJF_13_0420

28. R07764 (MNXR148_i), EC 4.2.1.134
   H2O + (2E)-Octadecenoyl-[acp] <-> 3-Hydroxyoctadecanoyl-[acp]  (intracellular)
   Genes: LMJF_05_0280